Myo-inositol biosynthesis in Sulfoacidibacillus thermotolerans

Class: Polyol metabolism. Proteins placed by automatic annotation (unreviewed entries).

Sub-pathway: myo-inositol from D-glucose 6-phosphate
Step 2 of 2: inositol-phosphate phosphatase (EC 3.1.3.25). Genes: BM613_02580 (A0A2U3DCK5)
  a myo-inositol phosphate + H2O = myo-inositol + phosphate [RHEA:24056]
